Phospholipase C-mediated cascade; FGFR4

Organism: Gallus gallus
Source: Reactome R-GGA-5654228

Inferred computationally, by protein orthology, from the curated human pathway; names of forms and residue numbers follow that pathway's proteins.

Part of: Downstream signaling of activated FGFR4

PMID: 10579907, 1656221, 15863030

Steps in order:

(1) Activated FGFR4 binds PLCG1
Inputs: PIP3 + PLCG1 + Activated FGFR4
Outputs: activated FGFR4:PLCG1
Location: plasma membrane
Where:
  PIP3 = 1-phosphatidyl-1D-myo-inositol 3,4,5-trisphosphate(7-)
  Activated FGFR4 = any of Activated FGFR4 homodimer, Activated FGFR4 bound to FGF19:BetaKlotho
  Activated FGFR4 homodimer = complex of HS, 2 p-5Y-FGFR4, 2 FGFR4-binding FGFs
  HS = heparan sulfate
  p-5Y-FGFR4: with O4'-phospho-L-tyrosine at 643, O4'-phospho-L-tyrosine at 642, O4'-phospho-L-tyrosine at 719, O4'-phospho-L-tyrosine at 754, O4'-phospho-L-tyrosine at 764
  FGFR4-binding FGFs = any of FGF1, FGF2(143-288), FGF4(31-206), FGF8-1, FGF9, FGF16, FGF18, FGF19, FGF20, GalNAc-T178-FGF23(25-251)
  GalNAc-T178-FGF23(25-251): with O-(N-acetylamino)galactosyl-L-threonine at 178
  Activated FGFR4 bound to FGF19:BetaKlotho = complex of 2 p-5Y-FGFR4, 2 KLB, 2 FGF19
  activated FGFR4:PLCG1 = complex of PIP3, PLCG1, Activated FGFR4
PMID: 16844695, 9430633, 10652257, 1656221
Follows, from another pathway: Autocatalytic phosphorylation of FGFR4 (in FGFR4 ligand binding and activation); Autocatalytic phosphorylation of BetaKlotho-bound FGFR4 (in betaKlotho-mediated ligand binding)
Next: step 2

(2) Activated FGFR4 phosphorylates PLCG1
Inputs: 4 ATP [cytosol] + activated FGFR4:PLCG1 [plasma membrane]
Outputs: 4 ADP [cytosol] + activated FGFR4:p-4Y-PLCG1 [plasma membrane]
Catalyst: activated FGFR4:PLCG1 [plasma membrane], protein tyrosine kinase activity (EC 2.7.10.2)
Where:
  activated FGFR4:p-4Y-PLCG1 = complex of Activated FGFR4, p-4Y-PLCG1
  p-4Y-PLCG1: with O4'-phospho-L-tyrosine at 472, O4'-phospho-L-tyrosine at 771, O4'-phospho-L-tyrosine at 783, O4'-phospho-L-tyrosine at 1253
PMID: 10579907
Next: step 3

(3) p-4Y-PLCG1 dissociates from activated FGFR4
Inputs: activated FGFR4:p-4Y-PLCG1
Outputs: Activated FGFR4 + p-4Y-PLCG1
Location: plasma membrane
PMID: 10579907

Members (13): FGF1, FGF16, FGF18, FGF19, FGF2, FGF20, FGF23, FGF4, FGF8, FGF9, FGFR4, KLB, PLCG1